Urate degradation in Actinomadura hallensis

Class: Purine metabolism. Proteins placed by automatic annotation (unreviewed entries).

Sub-pathway: (S)-allantoin from urate
Step 1 of 3: factor independent urate hydroxylase (EC 1.7.3.3). Genes: FHX41_4418 (A0A543IJC5)
  urate + O2 + H2O = 5-hydroxyisourate + H2O2 [RHEA:21368]
